Phenylalanine, tyrosine and tryptophan biosynthesis in Xanthomonas phaseoli pv. manihotis str. CIO151
Subsystem of Xam_Biomass&Xanthan(completed_feb21)_model (davidoctaviobotero/Xpm_metabolic_model), a genome-scale metabolic model of Xanthomonas phaseoli pv. manihotis str. CIO151. It holds 5 reactions and 8 genes.
The model file names no subsystems; reactions are grouped by the subsystem or pathway that their identifiers have in BiGG, VMH, KEGG or MetaCyc, so a group may be only a fragment of its pathway.

- Chorismate + Ammonium → Anthranilate + H2O + H+ + Pyruvate in the cytosol. Anthranilate synthase 2 (EC 4.1.3.27), encoded by (1185660.4.peg.452 and 1185660.4.peg.449) or 1185660.4.peg.1153.
- 1-(2-Carboxyphenylamino)-1-deoxy-D-ribulose 5-phosphate ⇌ N-(5-Phospho-D-ribosyl)anthranilate in the cytosol. Phosphoribosylanthranilate isomerase (EC 5.3.1.24), encoded by 1185660.4.peg.2627.
- Phosphoenolpyruvate + Shikimate 5-phosphate ⇌ 5-O-(1-Carboxyvinyl)-3-phosphoshikimate + Phosphate in the cytosol. 3-phosphoshikimate 1-carboxyvinyltransferase (EC 2.5.1.19), encoded by 1185660.4.peg.1511.
- Glyceraldehyde 3-phosphate + Indole ⇌ C'-(3-Indolyl)-glycerol 3-phosphate in the cytosol. D-glyceraldehyde-3-phosphate lyase (EC 4.1.2.8, 4.2.1.20), encoded by (1185660.4.peg.2625 and 1185660.4.peg.2623) or 1185660.4.peg.4208.
- C'-(3-Indolyl)-glycerol 3-phosphate + L-Serine → Glyceraldehyde 3-phosphate + H2O + L-Tryptophan in the cytosol. L-serine hydrolyase (EC 4.2.1.20), encoded by (1185660.4.peg.2625 and 1185660.4.peg.2623) or 1185660.4.peg.4208.

Genes: 1185660.4.peg.452, 1185660.4.peg.449, 1185660.4.peg.1153, 1185660.4.peg.2625, 1185660.4.peg.2623, 1185660.4.peg.4208, 1185660.4.peg.2627, 1185660.4.peg.1511